Organism: Amycolatopsis alba DSM 44262. Proteins placed by automatic annotation (unreviewed entries).

Sub-pathway: dimethylallyl diphosphate from (2E)-4-hydroxy-3-methylbutenyl diphosphate
Step 1 of 1: 4-hydroxy-3-methylbut-2-enyl diphosphate reductase (EC 1.17.7.4). Genes: ispH (CFP75_33520, A0A229RE28)
  isopentenyl diphosphate + 2 oxidized [2Fe-2S]-[ferredoxin] + H2O = (2E)-4-hydroxy-3-methylbut-2-enyl diphosphate + 2 reduced [2Fe-2S]-[ferredoxin] + 2 H(+) [RHEA:24488]
  dimethylallyl diphosphate + 2 oxidized [2Fe-2S]-[ferredoxin] + H2O = (2E)-4-hydroxy-3-methylbut-2-enyl diphosphate + 2 reduced [2Fe-2S]-[ferredoxin] + 2 H(+) [RHEA:24825]

Sub-pathway: dimethylallyl diphosphate from isopentenyl diphosphate
Step 1 of 1: isopentenyl-diphosphate Delta-isomerase (EC 5.3.3.2). Genes: idi (CFP75_18630, A0A229RSF7)
  isopentenyl diphosphate = dimethylallyl diphosphate [RHEA:23284]

Pathway: dimethylallyl diphosphate biosynthesis (isoprenoid biosynthesis) in Amycolatopsis alba DSM 44262.
